Inorganic Ion Transport and Metabolism in Halomonas muralis DSM 14789
Subsystem of EMBL GEMs Halomonas muralis DSM 14789, a genome-scale metabolic model of Halomonas muralis DSM 14789. It holds 43 reactions and 33 genes.
The model file names no subsystems; reactions are grouped by the subsystem or pathway that their identifiers have in BiGG, VMH, KEGG or MetaCyc, so a group may be only a fragment of its pathway.

reaction | equation | compartment | EC | gene rule | PMID
Arsenate reductase | Arsenate + 2 Reduced glutathione → Arsenite + Oxidized glutathione + H2O | cytosol | 1.20.4.1 | WP_089725524.1 | -
Calcium / sodium antiporter (1:1) | Calcium [cytosol] + Sodium [periplasm] ⇌ Sodium [cytosol] + Calcium [periplasm] | several | - | WP_089725281.1 | -
Chloride transport out via proton antiport (2:1) (periplasm) | H+ [cytosol] + 2 Chloride [periplasm] → 2 Chloride [cytosol] + H+ [periplasm] | several | - | - | -
Cuprous Oxidase (Cu+1) | 4 Cu+ + 4 H+ + O2 → 4 Cu2+ + 2 H2O | periplasm | 1.16.3 | WP_089727627.1 | -
Copper transport in via permease (no H+) | Cu2+ [periplasm] → Cu2+ [cytosol] | several | - | WP_089729839.1 | -
Iron (II) transport via ABC system (periplasm) | ATP [cytosol] + H2O [cytosol] + Fe2+ [periplasm] → ADP [cytosol] + Fe2+ [cytosol] + H+ [cytosol] + Phosphate [cytosol] | several | - | WP_089726323.1 or WP_089730179.1 or WP_089730468.1 | -
Iron (+2) transport in via permease (no H+) | Fe2+ [periplasm] → Fe2+ [cytosol] | several | - | WP_089729839.1 | -
Fe-enterobactin transport via ABC system (periplasm) | ATP [cytosol] + H2O [cytosol] + Fe-enterobactin [periplasm] → ADP [cytosol] + Fe-enterobactin [cytosol] + H+ [cytosol] + Phosphate [cytosol] | several | 3.6.3.34 | - | -
Fe-enterobactin reduction (Fe(III)-unloading) | 2 Fe-enterobactin + Reduced riboflavin → 2 Enterochelin + 2 Fe2+ + 2 H+ + Riboflavin | cytosol | - | - | -
Enterochelin transport (secretion periplasm) | Enterochelin [periplasm] + H+ [periplasm] → H+ [cytosol] + Enterochelin [extracellular space] | several | - | WP_089730078.1 or WP_089730706.1 | -
Ferroxamine transport via ABC system (periplasm) | ATP [cytosol] + H2O [cytosol] + Ferroxamine [periplasm] → ADP [cytosol] + Ferroxamine [cytosol] + H+ [cytosol] + Phosphate [cytosol] | several | - | WP_089726398.1 and WP_089726400.1 and WP_089726402.1 | -
Ferroxamine reductase | FADH2 + 2 Ferroxamine → FAD + 2 Fe2+ + 2 Ferroxamine minus Fe(3) + 2 H+ | cytosol | - | WP_089727816.1 | -
Ferroxamine (minus Fe3) secretion (to periplasm) | Ferroxamine minus Fe(3) [cytosol] + H+ [periplasm] → H+ [cytosol] + Ferroxamine minus Fe(3) [periplasm] | several | - | - | -
Ferroxamine (minus Fe3) secretion (to extracellular) | Ferroxamine minus Fe(3) [periplasm] + H+ [periplasm] → H+ [cytosol] + Ferroxamine minus Fe(3) [extracellular space] | several | - | - | -
Ferroxamine reductase | 2 Ferroxamine + Reduced FMN → 2 Fe2+ + 2 Ferroxamine minus Fe(3) + FMN + 2 H+ | cytosol | - | WP_089727816.1 | -
Ferroxamine reductase | 2 Ferroxamine + Reduced riboflavin → 2 Fe2+ + 2 Ferroxamine minus Fe(3) + 2 H+ + Riboflavin | cytosol | - | WP_089727816.1 | -
Ferroxidase | 4 Fe2+ + 4 H+ + O2 → 4 Fe3+ + 2 H2O | periplasm | 1.16.3.1 | WP_089727627.1 | -
Iron (III) transport via ABC system (periplasm to cytoplasm) | ATP [cytosol] + H2O [cytosol] + Fe3+ [periplasm] → ADP [cytosol] + Fe3+ [cytosol] + H+ [cytosol] + Phosphate [cytosol] | several | 3.6.3.30 | WP_089726184.1 and WP_089730732.1 and WP_089730733.1 | -
Magnesium (+2) transport in via diffusion | Magnesium [periplasm] → Magnesium [cytosol] | several | - | WP_089729955.1 | -
Magnesium (Mg+2) ABC transporter (ubtake, periplasm) | ATP [cytosol] + H2O [cytosol] + Magnesium [periplasm] → ADP [cytosol] + H+ [cytosol] + Magnesium [cytosol] + Phosphate [cytosol] | several | 3.6.3.2 | WP_089730245.1 | -
Molybdate transport via ABC system (periplasm) | ATP [cytosol] + H2O [cytosol] + Molybdate [periplasm] → ADP [cytosol] + H+ [cytosol] + Molybdate [cytosol] + Phosphate [cytosol] | several | 3.6.3.29 | WP_089726576.1 and WP_089726578.1 and WP_089726581.1 | -
Sodium transport out via proton antiport (cytoplasm to periplasm) | Sodium [cytosol] + H+ [periplasm] → H+ [cytosol] + Sodium [periplasm] | several | - | WP_089725603.1 or WP_089727629.1 or WP_089727754.1 | -
Ammonia reversible transport (periplasm) | Ammonium [periplasm] ⇌ Ammonium [cytosol] | several | - | none (spontaneous) | -
Nitrate transport in via nitrite antiport (periplasm) | Nitrite [cytosol] + Nitrate [periplasm] → Nitrate [cytosol] + Nitrite [periplasm] | several | - | - | -
NO transport (diffusion) | Nitric oxide [periplasm] ⇌ Nitric oxide [cytosol] | several | - | none (spontaneous) | -
O2 transport via diffusion (periplasm) | O2 [periplasm] ⇌ O2 [cytosol] | several | - | none (spontaneous) | -
Phosphate transport via ABC system (uptake, periplasm) | ATP [cytosol] + H2O [cytosol] + Phosphate [periplasm] → ADP [cytosol] + H+ [cytosol] + 2 Phosphate [cytosol] | several | 3.6.3.27 | WP_089727838.1 and WP_089727840.1 and WP_089727842.1 and WP_089728074.1 | -
Salmochelin S4 Fe III transport via ABC system periplasm | ATP [cytosol] + H2O [cytosol] + Salmochelin-S4-Fe-III [periplasm] → ADP [cytosol] + H+ [cytosol] + Phosphate [cytosol] + Salmochelin-S4-Fe-III [cytosol] | several | - | - | -
Salmochelin S4 Fe III reduction Fe III unloading | Reduced FMN + 2 Salmochelin-S4-Fe-III → 2 Fe2+ + FMN + 2 H+ + 2 Salmochelin-S4 | cytosol | - | - | -
Salmochelin S4 transport secretion periplasm | H+ [periplasm] + Salmochelin-S4 [periplasm] → H+ [cytosol] + Salmochelin-S4 [extracellular space] | several | - | - | -
Sulfate transport via ABC system (periplasm) | ATP [cytosol] + H2O [cytosol] + Sulfate [periplasm] → ADP [cytosol] + H+ [cytosol] + Phosphate [cytosol] + Sulfate [cytosol] | several | 3.6.3.25 | WP_089726576.1 and WP_089726578.1 and WP_089726581.1 | -
Cadmium (Cd+2) transport out via proton antiport (periplasm) | Cadmium [cytosol] + H+ [periplasm] → H+ [cytosol] + Cadmium [periplasm] | several | - | WP_089727567.1 | -
Cadmium (+2) transport in via permease (no H+) | Cadmium [periplasm] → Cadmium [cytosol] | several | - | WP_089729839.1 | -
Cobalt (Co+2) transport out via proton antiport (periplasm) | Co2+ [cytosol] + H+ [periplasm] → H+ [cytosol] + Co2+ [periplasm] | several | - | WP_089727567.1 | -
Cobalt transport in via permease (no H+) | Co2+ [periplasm] → Co2+ [cytosol] | several | - | WP_089729839.1 or WP_089729955.1 | -
Potassium transport in via proton symport (periplasm) | H+ [periplasm] + Potassium [periplasm] → H+ [cytosol] + Potassium [cytosol] | several | - | WP_089727030.1 or (WP_089724859.1 and WP_089727030.1) | -
Potassium transport out via proton antiport (periplasm) | Potassium [cytosol] + H+ [periplasm] → H+ [cytosol] + Potassium [periplasm] | several | - | WP_089726325.1 or WP_089727754.1 or WP_089729582.1 | -
Manganese (Mn+2) transport out via proton antiport (periplasm) | Mn2+ [cytosol] + H+ [periplasm] → H+ [cytosol] + Mn2+ [periplasm] | several | - | WP_089727567.1 | -
Manganese transport in via permease (no H+) | Mn2+ [periplasm] → Mn2+ [cytosol] | several | - | WP_089729839.1 | -
Nickle (Ni+2) transport out via proton antiport (periplasm) | Nickel [cytosol] + H+ [periplasm] → H+ [cytosol] + Nickel [periplasm] | several | - | WP_089727567.1 | -
Nickel (+2) transport in via permease (no H+) | Nickel [periplasm] → Nickel [cytosol] | several | - | WP_089729955.1 | -
Zinc (Zn+2) transport out via proton antiport (periplasm) | Zinc [cytosol] + H+ [periplasm] → H+ [cytosol] + Zinc [periplasm] | several | - | WP_089727567.1 | -
Zinc transport in via permease (no H+) | Zinc [periplasm] → Zinc [cytosol] | several | - | WP_089729839.1 | -